Organism: Millerozyma farinosa CBS 7064. Proteins placed by automatic annotation (unreviewed entries).

Member: deoxyhypusine monooxygenase (EC 1.14.99.29). Genes: Piso0_003587 (GNLVRS01_PISO0G15604g, G8YGB8)
  [eIF5A protein]-deoxyhypusine + AH2 + O2 = [eIF5A protein]-hypusine + A + H2O [RHEA:14101]

Pathway: eIF5A hypusination (protein modification) in Millerozyma farinosa CBS 7064.
